MapMan bin: RNA biosynthesis > transcriptional regulation > B3  transcription factor superfamily > transcription factor (REM)
Species: Beta vulgaris subsp. vulgaris
Database: MapMan bin assignment (MapMan store resource 534)
Identifier: 15.5.5.2
Parent bin: RNA biosynthesis > transcriptional regulation > B3  transcription factor superfamily

Genes assigned to this bin (16):
bv4_097270_ronh, bv9_218740_uhux, bv6_139410_ykkt, bv2_045200_qksd, bv_009300_xpqm, bv9_218340_sazm, bv_003400_wmar, bv4_081300_apqo, bv1_012860_aztz, bv9_218350_wuan, bv5_107890_dxat, bv8_195160_ahoy, bv4_084280_wqeg, bv_003440_hupu, bv_003390_znhr, bv4_084290_hkeq
